A KEGG organism pathway
Organism: Acetobacter oryzifermentans (Prokaryotes > Bacteria > Alphaproteobacteria > Acetobacter)
Projected from a reference pathway through KEGG orthologs, so not all of it need apply to this organism.
Only part of this genome's gene assignments is listed here.

## Reaction sequence 1 (genes listed for only part of it)
1. Tetrahydrofolate <=> 5,10-Methylenetetrahydrofolate. 5,10-Methylenetetrahydrofolate + Glycine + H2O <=> Tetrahydrofolate + L-Serine (R00945, EC 2.1.2.1). Catalysed by glycine hydroxymethyltransferase: glyA (WG31_10095).
2. 5,10-Methylenetetrahydrofolate <=> 5,10-Methenyltetrahydrofolate. 5,10-Methylenetetrahydrofolate + NADP+ <=> 5,10-Methenyltetrahydrofolate + NADPH (R01220, EC 1.5.1.5). Catalysed by methylenetetrahydrofolate dehydrogenase (NADP+) / methenyltetrahydrofolate cyclohydrolase: WG31_01165.
3. 5,10-Methenyltetrahydrofolate <=> 10-Formyltetrahydrofolate. 5,10-Methenyltetrahydrofolate + H2O <=> 10-Formyltetrahydrofolate + H+ (R01655, EC 3.5.4.9). Catalysed by methylenetetrahydrofolate dehydrogenase (NADP+) / methenyltetrahydrofolate cyclohydrolase: WG31_01165.
4. 10-Formyltetrahydrofolate <=> Tetrahydrofolate. Reaction R00943.

## Reaction sequence 2 (genes listed for only part of it)
1. L-Methionine => S-Adenosyl-L-methionine. Orthophosphate + Diphosphate + S-Adenosyl-L-methionine <=> ATP + L-Methionine + H2O (R00177, EC 2.5.1.6). Catalysed by S-adenosylmethionine synthetase: WG31_01450.
2. S-Adenosyl-L-methionine => S-Adenosyl-L-homocysteine. S-Adenosyl-L-methionine + DNA cytosine <=> S-Adenosyl-L-homocysteine + 5-Methylcytosine in DNA (R04858, EC 2.1.1.37). Catalysed by DNA (cytosine-5)-methyltransferase 1: WG31_00855, WG31_08235.
3. S-Adenosyl-L-homocysteine => L-Homocysteine. S-Adenosyl-L-homocysteine + H2O <=> Adenosine + L-Homocysteine (R00192, EC 3.13.2.1). Catalysed by adenosylhomocysteinase: WG31_04340.
4. L-Serine + L-Homocysteine => L-Cystathionine. Reaction R01290.

## Further reactions
* 5-Methyltetrahydrofolate <=> Tetrahydrofolate. 5-Methyltetrahydrofolate + L-Homocysteine <=> Tetrahydrofolate + L-Methionine (R00946, EC 2.1.1.13). Catalysed by 5-methyltetrahydrofolate--homocysteine methyltransferase: WG31_12135.
* Tetrahydrofolate <=> 5,10-Methylenetetrahydrofolate. [Protein]-S8-aminomethyldihydrolipoyllysine + Tetrahydrofolate <=> Dihydrolipoylprotein + 5,10-Methylenetetrahydrofolate + Ammonia (R04125, EC 2.1.2.10). Catalysed by glycine cleavage system T protein (aminomethyltransferase): gcvT (WG31_12010).
* 5,10-Methylenetetrahydrofolate <=> Tetrahydrofolate. 5,10-Methylenetetrahydrofolate + dUMP + NADPH + H+ <=> Tetrahydrofolate + dTMP + NADP+ (R06613, EC 2.1.1.148). Catalysed by thymidylate synthase (FAD): WG31_12340.
* 5,10-Methylenetetrahydrofolate => 5-Methyltetrahydrofolate. 5-Methyltetrahydrofolate + NAD+ <=> 5,10-Methylenetetrahydrofolate + NADH + H+ (R07168, EC 1.5.1.54). Catalysed by methylenetetrahydrofolate reductase (NADH): WG31_08175.
* 5,10-Methenyltetrahydrofolate => Folinic acid. Folinic acid <=> 5,10-Methenyltetrahydrofolate + H2O (R02300, EC 2.1.2.10). Catalysed by glycine cleavage system T protein (aminomethyltransferase): gcvT.
* Folinic acid => 5,10-Methenyltetrahydrofolate. ATP + Folinic acid + H+ <=> ADP + Orthophosphate + 5,10-Methenyltetrahydrofolate (R02301, EC 6.3.3.2). Catalysed by 5-formyltetrahydrofolate cyclo-ligase: WG31_01315.
* 5,10-Methenyltetrahydrofolate => Tetrahydrofolate. 5'-Phosphoribosylglycinamide + 5,10-Methenyltetrahydrofolate + H2O <=> 5'-Phosphoribosyl-N-formylglycinamide + Tetrahydrofolate (R04326, EC 2.1.2.2). Catalysed by phosphoribosylglycinamide formyltransferase 1: WG31_04910.
* 10-Formyltetrahydrofolate => Tetrahydrofolate. 10-Formyltetrahydrofolate + H2O <=> Formate + Tetrahydrofolate (R00944, EC 3.5.1.10). Catalysed by formyltetrahydrofolate deformylase: WG31_03390.
* 10-Formyltetrahydrofolate <=> Tetrahydrofolate. 10-Formyltetrahydrofolate + 5'-Phosphoribosylglycinamide <=> Tetrahydrofolate + 5'-Phosphoribosyl-N-formylglycinamide (R04325, EC 2.1.2.2). Catalysed by phosphoribosylglycinamide formyltransferase 1: WG31_04910.
* 10-Formyltetrahydrofolate <=> Tetrahydrofolate. 10-Formyltetrahydrofolate + 1-(5'-Phosphoribosyl)-5-amino-4-imidazolecarboxamide <=> Tetrahydrofolate + 1-(5'-Phosphoribosyl)-5-formamido-4-imidazolecarboxamide (R04560, EC 2.1.2.3). Catalysed by phosphoribosylaminoimidazolecarboxamide formyltransferase / IMP cyclohydrolase: purH (WG31_01460).

## Other genes on the map
* WG31_12000: glycine dehydrogenase [K00281; EC 1.4.4.2]
* WG31_04325: dihydrolipoamide dehydrogenase [K00382; EC 1.8.1.4]
* WG31_06590: dihydrolipoamide dehydrogenase [K00382; EC 1.8.1.4]
* WG31_12005: glycine cleavage system protein H [K02437]

Name of this pathway: One carbon pool by folate - Acetobacter oryzifermentans
KEGG pathway asv00670
Class: Metabolism > Metabolism of cofactors and vitamins

## Modules complete in this genome
* Glycine cleavage system (M00621)
